Pathway: Proteasome - Gordonia sihwensis
KEGG pathway gsi03050
Organism: Gordonia sihwensis (Prokaryotes > Bacteria > Actinomycetota > Gordonia)
The steps and any description are KEGG's general ones. This genome's genes are matched to them by orthology.
Class: Genetic Information Processing > Folding, sorting and degradation

[Genes]
arc (P5P27_09405): proteasome ATPase [K13527]
prcA (P5P27_09430): proteasome subunit alpha [K03432; EC 3.4.25.1]
prcB (P5P27_09425): proteasome subunit beta [K03433; EC 3.4.25.1]
